MapMan bin: Vesicle trafficking > post-Golgi trafficking > clathrin coated vesicle (CCV) machinery > AP-5 cargo adaptor complex > large subunit zeta (AP5Z)
Species: Capsicum annuum
Database: MapMan bin assignment (PLAZA 5.0)
Identifier: 22.3.1.6.1
Parent bin: Vesicle trafficking > post-Golgi trafficking > clathrin coated vesicle (CCV) machinery > AP-5 cargo adaptor complex

Genes assigned to this bin (1):
- CAN.G1781.12
